A KEGG organism pathway
Organism: Demequina sediminis (Prokaryotes > Bacteria > Actinomycetota > Demequina)
Genes are placed on KEGG's reference pathway by orthology. The organism may not use every step.
Only part of this genome's gene assignments is listed here.

[Reactions]
L-Ribulose 5-phosphate <=> D-Xylulose 5-phosphate (R05850, EC 5.1.3.4). Catalysed by L-ribulose-5-phosphate 4-epimerase: GCM25873_19310.

Name of this pathway: Ascorbate and aldarate metabolism - Demequina sediminis
KEGG pathway dss00053
Class: Metabolism > Carbohydrate metabolism
